L-arginine biosynthesis in Slackia isoflavoniconvertens

Class: Amino-acid biosynthesis. Proteins placed by automatic annotation (unreviewed entries).

Sub-pathway: N(2)-acetyl-L-ornithine from L-glutamate
Step 2 of 4: acetylglutamate kinase (EC 2.7.2.8). Genes: argB (DMP05_07510, A0A3N0IC49)
  N-acetyl-L-glutamate + ATP = N-acetyl-L-glutamyl 5-phosphate + ADP [RHEA:14629]
Step 3 of 4: N-acetyl-gamma-glutamyl-phosphate reductase (EC 1.2.1.38). Genes: argC (DMP05_07505, A0A3N0IA74)
  N-acetyl-L-glutamate 5-semialdehyde + phosphate + NADP(+) = N-acetyl-L-glutamyl 5-phosphate + NADPH + H(+) [RHEA:21588]

Sub-pathway: carbamoyl phosphate from bicarbonate
Step 1 of 1: carbamoyl-phosphate synthase (glutamine-hydrolyzing) (EC 6.3.5.5). Genes: carA (DMP05_06485, A0A3N0IBQ1)
  hydrogencarbonate + L-glutamine + 2 ATP + H2O = carbamoyl phosphate + L-glutamate + 2 ADP + phosphate + 2 H(+) [RHEA:18633]
  L-glutamine + H2O = L-glutamate + NH4(+) [RHEA:15889]
Step 1 of 1: carbamoyl-phosphate synthase (glutamine-hydrolyzing) (EC 6.3.5.5); carbamoyl-phosphate synthase (ammonia) (EC 6.3.4.16). Genes: carB (DMP05_06480, A0A3N0IBN4)
  hydrogencarbonate + L-glutamine + 2 ATP + H2O = carbamoyl phosphate + L-glutamate + 2 ADP + phosphate + 2 H(+) [RHEA:18633]
  hydrogencarbonate + NH4(+) + 2 ATP = carbamoyl phosphate + 2 ADP + phosphate + 2 H(+) [RHEA:18029]

Sub-pathway: L-arginine from L-ornithine and carbamoyl phosphate
Step 2 of 3: argininosuccinate synthase (EC 6.3.4.5). Genes: argG (DMP05_01180, A0A3N0IIZ1)
  L-citrulline + L-aspartate + ATP = 2-(N(omega)-L-arginino)succinate + AMP + diphosphate + H(+) [RHEA:10932]
Step 3 of 3: argininosuccinate lyase (EC 4.3.2.1). Genes: argH (DMP05_01175, A0A3N0IJ41)
  2-(N(omega)-L-arginino)succinate = fumarate + L-arginine [RHEA:24020]

Not placed at a step:
Other members. Genes: argR (DMP05_00405, A0A369LMW4)
